Organism: Turicimonas muris YL45, genome GCF_016696765.1 (Betaproteobacteria); 5 of 10 orthologous groups of one pathway present.

- AceF, Pyruvate/2-oxoglutarate dehydrogenase complex, dihydrolipoamide acyltransferase (E2) component (COG0508; EC 2.3.1.12): I5Q81_RS12125 (WP_066591598.1, 424 aa)
- PorA, Pyruvate:ferredoxin oxidoreductase or related 2-oxoacid:ferredoxin oxidoreductase, alpha subunit (COG0674; EC 1.2.7.1): I5Q81_RS12850 (WP_066592027.1, 417 aa)
- PorB, Pyruvate:ferredoxin oxidoreductase or related 2-oxoacid:ferredoxin oxidoreductase, beta subunit (COG1013; EC 1.2.7.1): I5Q81_RS12845 (WP_066592020.1, 353 aa)
- PorG, Pyruvate:ferredoxin oxidoreductase or related 2-oxoacid:ferredoxin oxidoreductase, gamma subunit (COG1014; EC 1.2.7.1): I5Q81_RS12855 (WP_066592029.1, 193 aa)
- PorD, Pyruvate:ferredoxin oxidoreductase or related 2-oxoacid:ferredoxin oxidoreductase, delta subunit (COG1144; EC 1.2.7.1): I5Q81_RS12840 (WP_066592017.1, 542 aa)
Not found in this genome: AcoB (COG0022), AcoA (COG1071), PflD (COG1882), AceE (COG2609), PDC1 (COG3961)

Pathway or system: Pyruvate oxidation.
